Organism: Dorcoceras hygrometricum
Source: PlantRegMap (part 2 of 2)
Method: promoter scan with the factor's binding motif, no further support

Genes with the motif in their promoter, continued:
F511_25197, F511_25198, F511_25199, F511_25200, F511_25201, F511_25203, F511_25204, F511_25206, F511_25207, F511_25208, F511_25209, F511_25210, F511_25211, F511_25212, F511_25242, F511_25246, F511_25268, F511_25291, F511_25338, F511_25340, F511_25366, F511_25395, F511_25406, F511_25409, F511_25413,
F511_25461, F511_25484, F511_25485, F511_25502, F511_25505, F511_25541, F511_25546, F511_25605, F511_25629, F511_25634, F511_25650, F511_25663, F511_25680, F511_25710, F511_25730, F511_25741, F511_25755, F511_25757, F511_25793, F511_25823, F511_25839, F511_25952, F511_25990, F511_26020, F511_26026,
F511_26087, F511_26088, F511_26107, F511_26108, F511_26111, F511_26129, F511_26137, F511_26177, F511_26184, F511_26190, F511_26210, F511_26220, F511_26242, F511_26320, F511_26333, F511_26362, F511_26428, F511_26482, F511_26491, F511_26492, F511_26509, F511_26515, F511_26524, F511_26645, F511_26649,
F511_26663, F511_26717, F511_26725, F511_26761, F511_26785, F511_26793, F511_26834, F511_26858, F511_26894, F511_26906, F511_26957, F511_26959, F511_26971, F511_26996, F511_27009, F511_27047, F511_27059, F511_27073, F511_27115, F511_27128, F511_27149, F511_27184, F511_27218, F511_27220, F511_27260,
F511_27271, F511_27279, F511_27311, F511_27321, F511_27338, F511_27339, F511_27363, F511_27364, F511_27375, F511_27394, F511_27401, F511_27414, F511_27417, F511_27425, F511_27429, F511_27483, F511_27492, F511_27498, F511_27504, F511_27535, F511_27549, F511_27552, F511_27557, F511_27558, F511_27567,
F511_27578, F511_27594, F511_27615, F511_27618, F511_27665, F511_27726, F511_27734, F511_27751, F511_27762, F511_27767, F511_27775, F511_27776, F511_27801, F511_27843, F511_27853, F511_27870, F511_27884, F511_27916, F511_27948, F511_27979, F511_27988, F511_28035, F511_28041, F511_28042, F511_28043,
F511_28044, F511_28045, F511_28047, F511_28049, F511_28050, F511_28051, F511_28052, F511_28053, F511_28054, F511_28086, F511_28098, F511_28113, F511_28150, F511_28168, F511_28202, F511_28259, F511_28270, F511_28286, F511_28317, F511_28335, F511_28359, F511_28365, F511_28408, F511_28515, F511_28563,
F511_28565, F511_28567, F511_28582, F511_28603, F511_28610, F511_28631, F511_28636, F511_28637, F511_28638, F511_28639, F511_28640, F511_28641, F511_28643, F511_28644, F511_28645, F511_28646, F511_28660, F511_28661, F511_28693, F511_28709, F511_28743, F511_28758, F511_28775, F511_28788, F511_28811,
F511_28828, F511_28852, F511_28861, F511_28905, F511_28933, F511_28956, F511_28976, F511_28979, F511_29006, F511_29082, F511_29085, F511_29100, F511_29188, F511_29191, F511_29195, F511_29230, F511_29237, F511_29243, F511_29255, F511_29285, F511_29293, F511_29325, F511_29334, F511_29362, F511_29386,
F511_29392, F511_29399, F511_29430, F511_29435, F511_29467, F511_29486, F511_29497, F511_29522, F511_29589, F511_29642, F511_29646, F511_29735, F511_29752, F511_29827, F511_29831, F511_29853, F511_29855, F511_29867, F511_29898, F511_29932, F511_29935, F511_29951, F511_29952, F511_29953, F511_29954,
F511_29956, F511_29957, F511_29959, F511_29960, F511_29961, F511_29963, F511_29964, F511_29974, F511_29980, F511_30012, F511_30017, F511_30018, F511_30039, F511_30041, F511_30042, F511_30046, F511_30047, F511_30130, F511_30150, F511_30159, F511_30177, F511_30273, F511_30286, F511_30305, F511_30307,
F511_30335, F511_30406, F511_30428, F511_30440, F511_30449, F511_30473, F511_30480, F511_30541, F511_30556, F511_30603, F511_30604, F511_30617, F511_30646, F511_30648, F511_30706, F511_30785, F511_30814, F511_30830, F511_30876, F511_30938, F511_30972, F511_30981, F511_31015, F511_31034, F511_31043,
F511_31049, F511_31058, F511_31088, F511_31137, F511_31181, F511_31274, F511_31282, F511_31302, F511_31321, F511_31325, F511_31331, F511_31333, F511_31347, F511_31356, F511_31397, F511_31455, F511_31478, F511_31479, F511_31524, F511_31532, F511_31533, F511_31540, F511_31551, F511_31583, F511_31586,
F511_31610, F511_31619, F511_31629, F511_31643, F511_31645, F511_31648, F511_31668, F511_31681, F511_31718, F511_31777, F511_31850, F511_31885, F511_31949, F511_31984, F511_31996, F511_32047, F511_32053, F511_32072, F511_32097, F511_32099, F511_32107, F511_32139, F511_32185, F511_32197, F511_32198,
F511_32199, F511_32214, F511_32216, F511_32224, F511_32249, F511_32286, F511_32341, F511_32419, F511_32437, F511_32461, F511_32483, F511_32495, F511_32519, F511_32530, F511_32568, F511_32582, F511_32604, F511_32645, F511_32714, F511_32717, F511_32730, F511_32734, F511_32768, F511_32818, F511_32827,
F511_32844, F511_32877, F511_32896, F511_32912, F511_32930, F511_32935, F511_32944, F511_32961, F511_32985, F511_32992, F511_32995, F511_32999, F511_33014, F511_33025, F511_33048, F511_33055, F511_33094, F511_33102, F511_33122, F511_33125, F511_33127, F511_33146, F511_33162, F511_33164, F511_33167,
F511_33213, F511_33236, F511_33241, F511_33262, F511_33264, F511_33288, F511_33289, F511_33290, F511_33291, F511_33292, F511_33293, F511_33294, F511_33297, F511_33317, F511_33322, F511_33325, F511_33327, F511_33354, F511_33368, F511_33416, F511_33421, F511_33427, F511_33460, F511_33464, F511_33466,
F511_33481, F511_33490, F511_33520, F511_33547, F511_33561, F511_33564, F511_33574, F511_33606, F511_33678, F511_33686, F511_33698, F511_33713, F511_33789, F511_33790, F511_33824, F511_33832, F511_33891, F511_33931, F511_33963, F511_33982, F511_33985, F511_33994, F511_34013, F511_34030, F511_34051,
F511_34093, F511_34094, F511_34096, F511_34097, F511_34098, F511_34099, F511_34101, F511_34102, F511_34103, F511_34122, F511_34130, F511_34198, F511_34227, F511_34276, F511_34315, F511_34338, F511_34340, F511_34341, F511_34353, F511_34374, F511_34458, F511_34480, F511_34495, F511_34496, F511_34541,
F511_34554, F511_34577, F511_34652, F511_34653, F511_34661, F511_34676, F511_34726, F511_34737, F511_34778, F511_34779, F511_34781, F511_34782, F511_34783, F511_34784, F511_34785, F511_34786, F511_34810, F511_34904, F511_34917, F511_34919, F511_34937, F511_34954, F511_34974, F511_34997, F511_35016,
F511_35028, F511_35075, F511_35085, F511_35137, F511_35168, F511_35183, F511_35210, F511_35222, F511_35251, F511_35252, F511_35270, F511_35321, F511_35383, F511_35436, F511_35450, F511_35471, F511_35480, F511_35496, F511_35502, F511_35520, F511_35590, F511_35592, F511_35618, F511_35622, F511_35629,
F511_35635, F511_35670, F511_35678, F511_35688, F511_35723, F511_35734, F511_35743, F511_35755, F511_35781, F511_35788, F511_35791, F511_35802, F511_35831, F511_35845, F511_35861, F511_35877, F511_35889, F511_35931, F511_35953, F511_35956, F511_35972, F511_36044, F511_36052, F511_36067, F511_36071,
F511_36077, F511_36084, F511_36096, F511_36146, F511_36156, F511_36191, F511_36211, F511_36225, F511_36230, F511_36234, F511_36249, F511_36260, F511_36265, F511_36323, F511_36324, F511_36402, F511_36403, F511_36436, F511_36448, F511_36449, F511_36482, F511_36488, F511_36518, F511_36519, F511_36520,
F511_36521, F511_36522, F511_36532, F511_36553, F511_36663, F511_36670, F511_36704, F511_36746, F511_36754, F511_36756, F511_36838, F511_36925, F511_36934, F511_36935, F511_36959, F511_36984, F511_37023, F511_37027, F511_37031, F511_37064, F511_37099, F511_37103, F511_37122, F511_37167, F511_37207,
F511_37210, F511_37212, F511_37229, F511_37240, F511_37249, F511_37254, F511_37285, F511_37287, F511_37321, F511_37329, F511_37350, F511_37370, F511_37373, F511_37376, F511_37398, F511_37408, F511_37508, F511_37545, F511_37644, F511_37660, F511_37700, F511_37756, F511_37763, F511_37767, F511_37773,
F511_37810, F511_37822, F511_37825, F511_37853, F511_37866, F511_37877, F511_37885, F511_37897, F511_37923, F511_37953, F511_37958, F511_37960, F511_37996, F511_38027, F511_38048, F511_38063, F511_38087, F511_38103, F511_38138, F511_38157, F511_38186, F511_38216, F511_38227, F511_38272, F511_38275,
F511_38283, F511_38309, F511_38329, F511_38356, F511_38390, F511_38402, F511_38434, F511_38450, F511_38460, F511_38521, F511_38532, F511_38558, F511_38563, F511_38580, F511_38583, F511_38585, F511_38586, F511_38618, F511_38661, F511_38694, F511_38697, F511_38716, F511_38749, F511_38801, F511_38815,
F511_38828, F511_38834, F511_38860, F511_38873, F511_38883, F511_38885, F511_38950, F511_38965, F511_38986, F511_38991, F511_39009, F511_39056, F511_39067, F511_39093, F511_39193, F511_39227, F511_39231, F511_39260, F511_39333, F511_39335, F511_39341, F511_39378, F511_39383, F511_39393, F511_39403,
F511_39434, F511_39437, F511_39445, F511_39479, F511_39492, F511_39516, F511_39525, F511_39595, F511_39639, F511_39641, F511_39650, F511_39659, F511_39705, F511_39728, F511_39794, F511_39866, F511_39872, F511_39874, F511_39875, F511_39890, F511_39900, F511_39912, F511_39934, F511_39936, F511_39938,
F511_39941, F511_39981, F511_40059, F511_40083, F511_40094, F511_40129, F511_40211, F511_40223, F511_40239, F511_40279, F511_40288, F511_40296, F511_40323, F511_40329, F511_40347, F511_40374, F511_40385, F511_40412, F511_40470, F511_40471, F511_40478, F511_40513, F511_40532, F511_40567, F511_40576,
F511_40582, F511_40676, F511_40686, F511_40712, F511_40721, F511_40736, F511_40825, F511_40831, F511_40866, F511_40905, F511_40906, F511_40912, F511_40948, F511_40973, F511_40992, F511_41000, F511_41019, F511_41044, F511_41075, F511_41095, F511_41161, F511_41168, F511_41171, F511_41185, F511_41241,
F511_41263, F511_41282, F511_41283, F511_41303, F511_41325, F511_41383, F511_41405, F511_41415, F511_41418, F511_41451, F511_41474, F511_41479, F511_41526, F511_41529, F511_41569, F511_41627, F511_41670, F511_41674, F511_41798, F511_41839, F511_41876, F511_41880, F511_41914, F511_42012, F511_42061,
F511_42100, F511_42133, F511_42143, F511_42256, F511_42275, F511_42319, F511_42343, F511_42372, F511_42417, F511_42447, F511_42465, F511_42500, F511_42526, F511_42536, F511_42551, F511_42555, F511_42558, F511_42567, F511_42661, F511_42662, F511_42669, F511_42703, F511_42751, F511_42778, F511_42826,
F511_42836, F511_42847, F511_42945, F511_42951, F511_42992, F511_43009, F511_43025, F511_43056, F511_43095, F511_43097, F511_43135, F511_43142, F511_43161, F511_43178, F511_43184, F511_43191, F511_43192, F511_43215, F511_43230, F511_43231, F511_43240, F511_43242, F511_43257, F511_43258, F511_43269,
F511_43278, F511_43301, F511_43304, F511_43309, F511_43319, F511_43324, F511_43334, F511_43343, F511_43363, F511_43364, F511_43366, F511_43393, F511_43425, F511_43436, F511_43437, F511_43451, F511_43504, F511_43538, F511_43541, F511_43545, F511_43553, F511_43577, F511_43607, F511_43608, F511_43629,
F511_43657, F511_43659, F511_43663, F511_43669, F511_43670, F511_43672, F511_43696, F511_43702, F511_43713, F511_43718, F511_43728, F511_43739, F511_43742, F511_43763, F511_43767, F511_43783, F511_43793, F511_43808, F511_43817, F511_43846, F511_43847, F511_43851, F511_43866, F511_43869, F511_43886,
F511_43895, F511_43915, F511_43925, F511_43936, F511_43948, F511_43960, F511_43964, F511_43976, F511_43979, F511_44008, F511_44037, F511_44042, F511_44043, F511_44054, F511_44059, F511_44061, F511_44065, F511_44066, F511_44102, F511_44103, F511_44109, F511_44129, F511_44133, F511_44170, F511_44187,
F511_44194, F511_44235, F511_44259, F511_44260, F511_44265, F511_44271, F511_44356, F511_44382, F511_44388, F511_44390, F511_44401, F511_44419, F511_44421, F511_44443, F511_44445, F511_44465, F511_44515, F511_44528, F511_44555, F511_44561, F511_44567, F511_44582, F511_44589, F511_44592, F511_44593,
F511_44631, F511_44634, F511_44648, F511_44649, F511_44650, F511_44660, F511_44699, F511_44727, F511_44756, F511_44764, F511_44781, F511_44798, F511_44823, F511_44879, F511_44885, F511_44929, F511_44935, F511_44943, F511_44949, F511_44953, F511_44977, F511_44983, F511_44984, F511_44999, F511_45008,
F511_45018, F511_45020, F511_45063, F511_45079, F511_45080, F511_45083, F511_45085, F511_45089, F511_45094, F511_45100, F511_45105, F511_45107, F511_45120, F511_45138, F511_45140, F511_45162, F511_45168, F511_45169, F511_45171, F511_45176, F511_45178, F511_45179, F511_45183, F511_45189, F511_45191,
F511_45193, F511_45197, F511_45207, F511_45216, F511_45218, F511_45226, F511_45227, F511_45233, F511_45256, F511_45267, F511_45271, F511_45281, F511_45282, F511_45297, F511_45303, F511_45311, F511_45315, F511_45316, F511_45320, F511_45332, F511_45334, F511_45342, F511_45347, F511_45358, F511_45360,
F511_45365, F511_45370, F511_45384, F511_45386, F511_45395, F511_45400, F511_45413, F511_45415, F511_45425, F511_45441, F511_45445, F511_45446, F511_45450, F511_45456, F511_45463, F511_45464, F511_45468, F511_45479, F511_45488, F511_45493, F511_45510, F511_45513, F511_45519, F511_45528, F511_45532,
F511_45536, F511_45539, F511_45546, F511_45557, F511_45560, F511_45565, F511_45566, F511_45573, F511_45585, F511_45591, F511_45592, F511_45594, F511_45601, F511_45605, F511_45612, F511_45615, F511_45623, F511_45640, F511_45643, F511_45644, F511_45652, F511_45685, F511_45688, F511_45690, F511_45694,
F511_45696, F511_45699, F511_45703, F511_45707, F511_45708, F511_45712, F511_45724, F511_45726, F511_45731, F511_45746, F511_45763, F511_45768, F511_45769, F511_45776, F511_45781, F511_45784, F511_45793, F511_45800, F511_45802, F511_45809, F511_45817, F511_45818, F511_45822, F511_45838, F511_45841,
F511_45851, F511_45854, F511_45862, F511_45863, F511_45871, F511_45877, F511_45879, F511_45884, F511_45886, F511_45888, F511_45892, F511_45900, F511_45903, F511_45907, F511_45916, F511_45921, F511_45934, F511_45937, F511_45943, F511_45944, F511_45953, F511_45971, F511_45978, F511_45979, F511_45982,
F511_45987, F511_45992, F511_45997, F511_46002, F511_46003, F511_46004, F511_46005, F511_46016, F511_46024, F511_46032, F511_46048, F511_46053, F511_46057, F511_46065, F511_46077, F511_46084, F511_46085, F511_46094, F511_46098, F511_46100, F511_46101, F511_46105, F511_46106, F511_46117, F511_46119,
F511_46131, F511_46133, F511_46139, F511_46144, F511_46145, F511_46147, F511_46148, F511_46150, F511_46153, F511_46162, F511_46163, F511_46166, F511_46186, F511_46195, F511_46199, F511_46230, F511_46231, F511_46234, F511_46247, F511_46255, F511_46256, F511_46258, F511_46265, F511_46284, F511_46299,
F511_46304, F511_46307, F511_46314, F511_46319, F511_46324, F511_46328, F511_46329, F511_46338, F511_46339, F511_46346, F511_46353, F511_46354, F511_46364, F511_46367, F511_46371, F511_46373, F511_46375, F511_46385, F511_46389, F511_46390, F511_46395, F511_46399, F511_46401, F511_46405, F511_46415,
F511_46421, F511_46433, F511_46438, F511_46441, F511_46443, F511_46444, F511_46446, F511_46461, F511_46464, F511_46469, F511_46470, F511_46477, F511_46480, F511_46494, F511_46501, F511_46503, F511_46509, F511_46511, F511_46515, F511_46523, F511_46526, F511_46528, F511_46540, F511_46541, F511_46542,
F511_46545, F511_46555, F511_46573, F511_46583, F511_46584, F511_46587, F511_46594, F511_46595, F511_46597, F511_46599, F511_46603, F511_46605, F511_46608, F511_46612, F511_46614, F511_46617, F511_46620, F511_46631, F511_46637, F511_46638, F511_46642, F511_46655, F511_46658, F511_46659, F511_46660,
F511_46661, F511_46662, F511_46678, F511_46682, F511_46687, F511_46688, F511_46690, F511_46693, F511_46700, F511_46721, F511_46722, F511_46730, F511_46732, F511_46746, F511_46749, F511_46752, F511_46771, F511_46777, F511_46793, F511_46796, F511_46800, F511_46802, F511_46803, F511_46805, F511_46806,
F511_46809, F511_46818, F511_46826, F511_46827, F511_46837, F511_46861, F511_46862, F511_46866, F511_46869, F511_46870, F511_46880, F511_46881, F511_46886, F511_46910, F511_46916, F511_46925, F511_46930, F511_46933, F511_46934, F511_46935, F511_46939, F511_46949, F511_46953, F511_46969, F511_46976,
F511_46980, F511_46985, F511_46987, F511_47003, F511_47011, F511_47017, F511_47025, F511_47028, F511_47031, F511_47032, F511_47041, F511_47042, F511_47043, F511_47046, F511_47047, F511_47049, F511_47051, F511_47055, F511_47078, F511_47079, F511_47080, F511_47082, F511_47086, F511_47089, F511_47090,
F511_47092, F511_47095, F511_47099, F511_47104, F511_47120, F511_47125, F511_47132, F511_47136, F511_47137, F511_47147, F511_47150, F511_47152, F511_47155, F511_47159, F511_47165, F511_47170, F511_47174, F511_47175, F511_47177, F511_47189, F511_47192, F511_47198, F511_47203, F511_47212, F511_47221,
F511_47222, F511_47240, F511_47242, F511_47250, F511_47258, F511_47261, F511_47267, F511_47272, F511_47277, F511_47284, F511_47290, F511_47298, F511_47301, F511_47302, F511_47307, F511_47312, F511_47313, F511_47318, F511_47329, F511_47338, F511_47343, F511_47357, F511_47360, F511_47361, F511_47366,
F511_47382, F511_47385, F511_47389, F511_47397, F511_47405, F511_47406, F511_47409, F511_47412, F511_47419, F511_47423, F511_47426, F511_47434, F511_47443, F511_47452, F511_47464, F511_47465, F511_47472, F511_47477, F511_47483, F511_47497, F511_47499, F511_47503, F511_47504, F511_47505, F511_47518,
F511_47524, F511_47546, F511_47548, F511_47551, F511_47562, F511_47565, F511_47573, F511_47595, F511_47597, F511_47615, F511_47627, F511_47630, F511_47640, F511_47642, F511_47645, F511_47653, F511_47663, F511_47664, F511_47665, F511_47668, F511_47713, F511_47716, F511_47757

Regulon: F511_26741 targets
